UMP biosynthesis via de novo pathway in Bacteroides oleiciplenus YIT 12058

Class: Pyrimidine metabolism. Proteins placed by automatic annotation (unreviewed entries).

Sub-pathway: (S)-dihydroorotate from bicarbonate
Step 1 of 3: carbamoyl-phosphate synthase (glutamine-hydrolyzing) (EC 6.3.5.5); glutaminase (EC 3.5.1.2). Genes: carA (HMPREF9447_00125, K9E768)
  hydrogencarbonate + L-glutamine + 2 ATP + H2O = carbamoyl phosphate + L-glutamate + 2 ADP + phosphate + 2 H(+) [RHEA:18633]
  L-glutamine + H2O = L-glutamate + NH4(+) [RHEA:15889]
Step 2 of 3: aspartate carbamoyltransferase (EC 2.1.3.2). Genes: pyrB (HMPREF9447_00354, K9ENZ7)
  carbamoyl phosphate + L-aspartate = N-carbamoyl-L-aspartate + phosphate + H(+) [RHEA:20013]

Sub-pathway: orotate from (S)-dihydroorotate (NAD(+) route)
Step 1 of 1: dihydroorotate dehydrogenase (NAD(+)) (EC 1.3.1.14). Genes: pyrD (HMPREF9447_00204, K9ENL2)
  (S)-dihydroorotate + NAD(+) = orotate + NADH + H(+) [RHEA:13513]
  (S)-dihydroorotate + A = orotate + AH2 [RHEA:18073]

Sub-pathway: orotate from (S)-dihydroorotate (quinone route)
Step 1 of 1: dihydroorotate dehydrogenase (quinone) (EC 1.3.5.2). Genes: HMPREF9447_04961 (K9EGD0)
  (S)-dihydroorotate + a quinone = orotate + a quinol [RHEA:30187]

Sub-pathway: UMP from orotate
Step 1 of 2: orotate phosphoribosyltransferase (EC 2.4.2.10). Genes: pyrE (HMPREF9447_01893, K9EMT5)
  orotidine 5'-phosphate + diphosphate = orotate + 5-phospho-alpha-D-ribose 1-diphosphate [RHEA:10380]
Step 2 of 2: orotidine-5'-phosphate decarboxylase (EC 4.1.1.23). Genes: pyrF (HMPREF9447_04122, K9DV68)
  orotidine 5'-phosphate + H(+) = UMP + CO2 [RHEA:11596]

Not placed at a step:
Member: dihydrouracil dehydrogenase (NAD(+)) (EC 1.3.1.1). Genes: HMPREF9447_04756 (K9EFU5)
  5,6-dihydrouracil + NAD(+) = uracil + NADH + H(+) [RHEA:20189]
  5,6-dihydrothymine + NAD(+) = thymine + NADH + H(+) [RHEA:28791]
Other members. Genes: pyrK (HMPREF9447_00205, K9E7C5)
